Pathway: Valine, leucine and isoleucine biosynthesis - Morococcus cerebrosus
KEGG pathway mcer00290
Organism: Morococcus cerebrosus (Prokaryotes > Bacteria > Betaproteobacteria > Morococcus)
Derived from the reference map by orthology, which does not show that the pathway is active here.
Class: Metabolism > Amino acid metabolism

## Valine/isoleucine biosynthesis, pyruvate => valine / 2-oxobutanoate => isoleucine (module M00019, complete in this genome)
1) Pyruvate => (S)-2-Acetolactate. (S)-2-Acetolactate + CO2 <=> 2 Pyruvate (R00226, EC 2.2.1.6). Catalysed by acetolactate synthase I/II/III large subunit: ilvB (MON37_09560); acetolactate synthase I/III small subunit: ilvN (MON37_09565).
2) (S)-2-Acetolactate <=> 3-Hydroxy-3-methyl-2-oxobutanoic acid (R05071, EC 1.1.1.86). Catalysed by ketol-acid reductoisomerase: ilvC (MON37_09575).
3) 3-Hydroxy-3-methyl-2-oxobutanoic acid <=> (R)-2,3-Dihydroxy-3-methylbutanoate. (R)-2,3-Dihydroxy-3-methylbutanoate + NADP+ <=> 3-Hydroxy-3-methyl-2-oxobutanoic acid + NADPH + H+ (R04440, EC 1.1.1.86). Catalysed by ketol-acid reductoisomerase: ilvC.
- Alternative to steps 2-3: (S)-2-Acetolactate => (R)-2,3-Dihydroxy-3-methylbutanoate. (R)-2,3-Dihydroxy-3-methylbutanoate + NADP+ <=> (S)-2-Acetolactate + NADPH + H+ (R04439, EC 1.1.1.86). Catalysed by ketol-acid reductoisomerase: ilvC.
4) (R)-2,3-Dihydroxy-3-methylbutanoate => 3-Methyl-2-oxobutanoic acid. (R)-2,3-Dihydroxy-3-methylbutanoate <=> 3-Methyl-2-oxobutanoic acid + H2O (R04441, EC 4.2.1.9). Catalysed by dihydroxy-acid dehydratase: ilvD (MON37_05865).
5) 3-Methyl-2-oxobutanoic acid => L-Valine. L-Valine + 2-Oxoglutarate <=> 3-Methyl-2-oxobutanoic acid + L-Glutamate (R01214, EC 2.6.1.42). Catalysed by branched-chain amino acid aminotransferase: ilvE (MON37_08860).
6) New starting compound: 2-Oxobutanoate => (S)-2-Aceto-2-hydroxybutanoate. Pyruvate + 2-Oxobutanoate <=> (S)-2-Aceto-2-hydroxybutanoate + CO2 (R08648, EC 2.2.1.6). Catalysed by acetolactate synthase I/II/III large subunit: ilvB; acetolactate synthase I/III small subunit: ilvN.
7) (S)-2-Aceto-2-hydroxybutanoate <=> (R)-3-Hydroxy-3-methyl-2-oxopentanoate (R05069, EC 1.1.1.86). Catalysed by ketol-acid reductoisomerase: ilvC.
8) (R)-3-Hydroxy-3-methyl-2-oxopentanoate <=> (R)-2,3-Dihydroxy-3-methylpentanoate. (R)-2,3-Dihydroxy-3-methylpentanoate + NADP+ <=> (R)-3-Hydroxy-3-methyl-2-oxopentanoate + NADPH + H+ (R05068, EC 1.1.1.86). Catalysed by ketol-acid reductoisomerase: ilvC.
9) (R)-2,3-Dihydroxy-3-methylpentanoate => (S)-3-Methyl-2-oxopentanoic acid. (R)-2,3-Dihydroxy-3-methylpentanoate <=> (S)-3-Methyl-2-oxopentanoic acid + H2O (R05070, EC 4.2.1.9). Catalysed by dihydroxy-acid dehydratase: ilvD.
10) (S)-3-Methyl-2-oxopentanoic acid => L-Isoleucine. L-Isoleucine + 2-Oxoglutarate <=> (S)-3-Methyl-2-oxopentanoic acid + L-Glutamate (R02199, EC 2.6.1.42). Catalysed by branched-chain amino acid aminotransferase: ilvE.

## Leucine biosynthesis, 2-oxoisovalerate => 2-oxoisocaproate (module M00432, complete in this genome)
1) 3-Methyl-2-oxobutanoic acid + Acetyl-CoA => alpha-Isopropylmalate. alpha-Isopropylmalate + CoA <=> Acetyl-CoA + 3-Methyl-2-oxobutanoic acid + H2O (R01213, EC 2.3.3.13). Catalysed by 2-isopropylmalate synthase: MON37_05050.
2) alpha-Isopropylmalate <=> (2R,3S)-3-Isopropylmalate. alpha-Isopropylmalate <=> 2-Isopropylmaleate + H2O (R03968, EC 4.2.1.33). Catalysed by 3-isopropylmalate/(R)-2-methylmalate dehydratase large subunit: leuC (MON37_05505); 3-isopropylmalate/(R)-2-methylmalate dehydratase small subunit: leuD (MON37_05525). Then: (2R,3S)-3-Isopropylmalate <=> 2-Isopropylmaleate + H2O (R04001, EC 4.2.1.33). Catalysed by 3-isopropylmalate/(R)-2-methylmalate dehydratase large subunit: leuC; 3-isopropylmalate/(R)-2-methylmalate dehydratase small subunit: leuD.
3) (2R,3S)-3-Isopropylmalate => 4-Methyl-2-oxopentanoate. (2R,3S)-3-Isopropylmalate + NAD+ <=> (2S)-2-Isopropyl-3-oxosuccinate + NADH + H+ (R04426, EC 1.1.1.85). Catalysed by 3-isopropylmalate dehydrogenase: leuB (MON37_05540). Then: 4-Methyl-2-oxopentanoate + CO2 <=> (2S)-2-Isopropyl-3-oxosuccinate (R01652). Non-enzymatic.

## Isoleucine biosynthesis, pyruvate => 2-oxobutanoate (module M00535, partly present)
1) Pyruvate => (R)-2-Methylmalate. Reaction R07399. No gene is listed for this step.
2) (R)-2-Methylmalate => 2-Methylmaleate. (R)-2-Methylmalate <=> 2-Methylmaleate + H2O (R03896, EC 4.2.1.35). Catalysed by 3-isopropylmalate/(R)-2-methylmalate dehydratase large subunit: leuC; 3-isopropylmalate/(R)-2-methylmalate dehydratase small subunit: leuD.
3) 2-Methylmaleate => D-erythro-3-Methylmalate. 2-Methylmaleate + H2O <=> D-erythro-3-Methylmalate (R03898, EC 4.2.1.35). Catalysed by 3-isopropylmalate/(R)-2-methylmalate dehydratase large subunit: leuC; 3-isopropylmalate/(R)-2-methylmalate dehydratase small subunit: leuD.
4) D-erythro-3-Methylmalate => 2-Oxobutanoate. 2-Oxobutanoate + CO2 + NADH + H+ <=> D-erythro-3-Methylmalate + NAD+ (R00994, EC 1.1.1.85). Catalysed by 3-isopropylmalate dehydrogenase: leuB.

## Further reactions
- L-Threonine => 2-Oxobutanoate. L-Threonine <=> 2-Oxobutanoate + Ammonia (R00996, EC 4.3.1.19). Catalysed by threonine dehydratase: ilvA (MON37_06735).
- 3-Methyl-2-oxobutanoic acid <=> L-Valine. L-Valine + Pyruvate <=> 3-Methyl-2-oxobutanoic acid + L-Alanine (R01215, EC 2.6.1.66). Catalysed by valine--pyruvate aminotransferase: MON37_02070; alanine-synthesizing transaminase: MON37_05815.
- L-Leucine <=> 4-Methyl-2-oxopentanoate. L-Leucine + 2-Oxoglutarate <=> 4-Methyl-2-oxopentanoate + L-Glutamate (R01090, EC 2.6.1.42). Catalysed by branched-chain amino acid aminotransferase: ilvE.

## Compounds on the reference map, across all species
Pyruvate; Acetyl-CoA; 2-Oxobutanoate; L-Leucine; 3-Methyl-2-oxobutanoic acid; L-Valine; L-Threonine; 4-Methyl-2-oxopentanoate; L-Isoleucine; (S)-3-Methyl-2-oxopentanoic acid; 2-Methylmaleate; alpha-Isopropylmalate; (R)-2-Methylmalate; 2-Isopropylmaleate; 3-Hydroxy-3-methyl-2-oxobutanoic acid; (2S)-2-Isopropyl-3-oxosuccinate; (R)-2,3-Dihydroxy-3-methylbutanoate; (2R,3S)-3-Isopropylmalate; (S)-2-Aceto-2-hydroxybutanoate; (R)-2,3-Dihydroxy-3-methylpentanoate; (S)-2-Acetolactate; D-erythro-3-Methylmalate; (R)-3-Hydroxy-3-methyl-2-oxopentanoate

## Modules complete in this genome
- Valine/isoleucine biosynthesis, pyruvate => valine / 2-oxobutanoate => isoleucine (M00019)
- Isoleucine biosynthesis, threonine => 2-oxobutanoate => isoleucine (M00570)
- Leucine biosynthesis, 2-oxoisovalerate => 2-oxoisocaproate (M00432)

## Related pathways
- Glycine, serine and threonine metabolism; Valine, leucine and isoleucine degradation; Pyruvate metabolism
